Alanine and Aspartate Metabolism in Bacillus coahuilensis m4 4
Subsystem of EMBL GEMs Bacillus coahuilensis m4 4, a genome-scale metabolic model of Bacillus coahuilensis m4 4. It holds 4 reactions and 5 genes.
The model file names no subsystems; reactions are grouped by the subsystem or pathway that their identifiers have in BiGG, VMH, KEGG or MetaCyc, so a group may be only a fragment of its pathway.

1. Alanine racemase, EC 5.1.1.1
   L-Alanine <=> D-Alanine  (cytosol)
   Genes: WP_010170378.1

2. Asparagine synthase (glutamine-hydrolysing), EC 6.3.5.4
   L-Aspartate + ATP + L-Glutamine + H2O => AMP + L-Asparagine + L-Glutamate + H+ + Diphosphate  (cytosol)
   Genes: WP_010171501.1

3. Aspartate transaminase, EC 2.6.1.1
   2-Oxoglutarate + L-Aspartate <=> L-Glutamate + Oxaloacetate  (cytosol)
   Genes: WP_010173168.1

4. L-aspartate oxidase, EC 1.4.3.2
   L-Aspartate + H2O + O2 => Hydrogen peroxide + Ammonium + Oxaloacetate  (cytosol)
   Genes: WP_010173895.1 or WP_081447523.1